Riboflavin biosynthesis in Janibacter indicus

Class: Cofactor biosynthesis. Proteins placed by automatic annotation (unreviewed entries).

Sub-pathway: 2-hydroxy-3-oxobutyl phosphate from D-ribulose 5-phosphate
Step 1 of 1: 3,4-dihydroxy-2-butanone-4-phosphate synthase (EC 4.1.99.12); GTP cyclohydrolase II (EC 3.5.4.25). Genes: ribBA (ASJ30_11750, A0A1L3MI71)
  D-ribulose 5-phosphate = (2S)-2-hydroxy-3-oxobutyl phosphate + formate + H(+) [RHEA:18457]
  GTP + 4 H2O = 2,5-diamino-6-hydroxy-4-(5-phosphoribosylamino)-pyrimidine + formate + 2 phosphate + 3 H(+) [RHEA:23704]

Sub-pathway: 5-amino-6-(D-ribitylamino)uracil from GTP
Step 2 of 4: diaminohydroxyphosphoribosylaminopyrimidine deaminase (EC 3.5.4.26); 5-amino-6-(5-phosphoribosylamino)uracil reductase (EC 1.1.1.193). Genes: ASJ30_11760 (A0A1L3MIG0)
  2,5-diamino-6-hydroxy-4-(5-phosphoribosylamino)-pyrimidine + H2O + H(+) = 5-amino-6-(5-phospho-D-ribosylamino)uracil + NH4(+) [RHEA:21868]
  5-amino-6-(5-phospho-D-ribitylamino)uracil + NADP(+) = 5-amino-6-(5-phospho-D-ribosylamino)uracil + NADPH + H(+) [RHEA:17845]

Sub-pathway: riboflavin from 2-hydroxy-3-oxobutyl phosphate and 5-amino-6-(D-ribitylamino)uracil
Step 1 of 2: 6,7-dimethyl-8-ribityllumazine synthase (EC 2.5.1.78). Genes: ribH (ASJ30_11745, A0A1L3MIJ3)
  (2S)-2-hydroxy-3-oxobutyl phosphate + 5-amino-6-(D-ribitylamino)uracil = 6,7-dimethyl-8-(1-D-ribityl)lumazine + phosphate + 2 H2O + H(+) [RHEA:26152]
